CDP-diacylglycerol biosynthesis in Corallococcus interemptor

Class: Phospholipid metabolism. Proteins placed by automatic annotation (unreviewed entries).

Sub-pathway: CDP-diacylglycerol from sn-glycerol 3-phosphate
Step 1 of 3: glycerol-3-phosphate 1-O-acyltransferase (EC 2.3.1.15). Genes: D7X96_35395 (A0A3A8Q072)
  sn-glycerol 3-phosphate + an acyl-CoA = a 1-acyl-sn-glycero-3-phosphate + CoA [RHEA:15325]
Step 2 of 3: 1-acylglycerol-3-phosphate O-acyltransferase (EC 2.3.1.51). Genes: D7X96_34140 (A0A3A8Q234), D7X96_20055 (A0A3A8QHH4), D7X96_12355 (A0A3A8QRC7)
  a 1-acyl-sn-glycero-3-phosphate + an acyl-CoA = a 1,2-diacyl-sn-glycero-3-phosphate + CoA [RHEA:19709]
Step 3 of 3: phosphatidate cytidylyltransferase (EC 2.7.7.41). Genes: D7X96_29385 (A0A3A8Q1L8)
  a 1,2-diacyl-sn-glycero-3-phosphate + CTP + H(+) = a CDP-1,2-diacyl-sn-glycerol + diphosphate [RHEA:16229]
